DNA replication - Microbacterium sediminis
KEGG pathway msed03030
Organism: Microbacterium sediminis (Prokaryotes > Bacteria > Actinomycetota > Microbacterium)
Genes are placed on KEGG's reference pathway by orthology. The organism may not use every step.
Class: Genetic Information Processing > Replication and repair

Genes
E3O41_05335: DNA polymerase III subunit epsilon [K02342; EC 2.7.7.7]
E3O41_08655: 3'-5' exonuclease [K02342; EC 2.7.7.7]
dnaE (E3O41_08905): DNA polymerase III subunit alpha [K02337; EC 2.7.7.7]
E3O41_03020: DNA polymerase III subunit gamma and tau [K02343; EC 2.7.7.7]
E3O41_09950: DNA polymerase III subunit delta' [K02341; EC 2.7.7.7]
E3O41_07170: DNA polymerase III subunit delta [K02340; EC 2.7.7.7]
E3O41_00010: DNA polymerase III subunit beta [K02338; EC 2.7.7.7]
dnaB (E3O41_00895): replicative DNA helicase [K02314; EC 5.6.2.3]
E3O41_07030: DNA primase [K02316; EC 2.7.7.101]
E3O41_00870: single-stranded DNA-binding protein [K03111]
E3O41_02205: single-stranded DNA-binding protein [K03111]
ssb (E3O41_06185): single-stranded DNA-binding protein [K03111]
E3O41_06830: reverse transcriptase-like protein [K03469; EC 3.1.26.4]
E3O41_07600: ribonuclease HII [K03470; EC 3.1.26.4]
polA (E3O41_06645): DNA polymerase I [K02335; EC 2.7.7.7]
ligA (E3O41_07435): NAD-dependent DNA ligase LigA [K01972; EC 6.5.1.2]
